Organism: Brassica napus
Source: MapMan bin assignment (PLAZA 5.0)

Genes assigned to this bin (3):
- A06p45570
- C02p48000
- C07p30210

MapMan bin: Protein modification > lipidation > glycophosphatidylinositol (GPI) anchor addition > GPI pre-assembly > mannosyltransferase-I complex > stabilizing component PIG-X
Identifier: 18.3.4.1.3.2
Parent bin: Protein modification > lipidation > glycophosphatidylinositol (GPI) anchor addition > GPI pre-assembly > mannosyltransferase-I complex
